1,3-β-D-glucan biosynthesis

Organism: Zea mays M37W
Source: MaizeGDB_E2P2_M37W E2P2 pathway table (computationally predicted pathway/genome database)

Reactions in order:
1. UDP-α-D-glucose + a 1,3-β-D-glucan => a 1,3-β-D-glucan + UDP (EC 2.4.1.34; 13-BETA-GLUCAN-SYNTHASE-RXN)
   enzyme: 1,3-beta-glucan synthase, encoded by Zm00032ab001570, Zm00032ab002360, Zm00032ab024650, Zm00032ab026750, Zm00032ab028850, Zm00032ab069790, Zm00032ab069800, Zm00032ab086440, Zm00032ab147830, Zm00032ab157050, Zm00032ab161690, Zm00032ab166920, Zm00032ab167710, Zm00032ab167860, Zm00032ab168680, Zm00032ab174910, Zm00032ab220040, Zm00032ab236320, Zm00032ab246810, Zm00032ab268680, Zm00032ab268690, Zm00032ab268700, Zm00032ab279260, Zm00032ab283490, Zm00032ab285760, Zm00032ab363290, Zm00032ab430710, Zm00032ab449500, Zm00032ab455830, Zm00032ab458890

Genes (30): Zm00032ab001570, Zm00032ab002360, Zm00032ab024650, Zm00032ab026750, Zm00032ab028850, Zm00032ab069790, Zm00032ab069800, Zm00032ab086440, Zm00032ab147830, Zm00032ab157050, Zm00032ab161690, Zm00032ab166920, Zm00032ab167710, Zm00032ab167860, Zm00032ab168680, Zm00032ab174910, Zm00032ab220040, Zm00032ab236320, Zm00032ab246810, Zm00032ab268680, Zm00032ab268690, Zm00032ab268700, Zm00032ab279260, Zm00032ab283490, Zm00032ab285760, Zm00032ab363290, Zm00032ab430710, Zm00032ab449500, Zm00032ab455830, Zm00032ab458890

Identifier: PWY-6773
Synonyms: callose biosynthesis
Pathway class: Polysaccharide Biosynthesis
Evidence in the reference record: computational

Summary (from the reference record of this pathway):
Cell walls of higher plants contain callose, which is a linear homopolysaccharide made up a 1,3-β-D-glucan with β-1,6 branches. Callose plays an important role in many processes associated with plant development and in response to environmental stimuli in the form of abiotic and biotic stresses. Callose is also a transitory component of cell plate involved in the formation of new walls during cell division. It is a structural component of plasmodesmatal canals, and is also found in developing cell walls of fibre cells and cotton seed hairs [PMID 19410266]. The source for the sugar units for callose biosynthesis is UDP-D-glucose, and the main enzyme in callose biosynthesis is callose synthase. The molecular mechanism underlying callose biosynthesis is still poorly understood. Molecular studies have revealed a set of genes in Arabidopsis genome that catalyze and degrade callose [PMID 19286936]. 12 glucan synthase like (GSL) genes appear to be involved in male gametogenesis in Arabidopsis [PMID 18315544]. Two genes, GSL1 and GSL5, are also known to play a role in pollen development and fertility [PMID 16021399]. Callose is degraded by β-1,3-glucanases [PMID 11785931]. See [PMID 19816126] for a review.
